Organism: Jonesia denitrificans DSM 20603. Proteins placed by automatic annotation (unreviewed entries).

Other members. Genes: lspA (Jden_1083, C7R3K3)

Pathway: lipoprotein biosynthesis (signal peptide cleavage) (protein modification) in Jonesia denitrificans DSM 20603.
